# Carbohydrate metabolism > starch metabolism > biosynthesis > plastidial phosphoglucomutase

Organism: Sequoiadendron giganteum
Source: MapMan bin assignment (PLAZA 5.0)

Genes assigned to this bin (1):
- SEGI_07304

Identifier: 3.2.2.2
Parent bin: Carbohydrate metabolism > starch metabolism > biosynthesis
